2-deoxy-D-ribose 1-phosphate degradation in Weissella koreensis

Class: Carbohydrate degradation. Proteins placed by automatic annotation (unreviewed entries).

Sub-pathway: D-glyceraldehyde 3-phosphate and acetaldehyde from 2-deoxy-alpha-D-ribose 1-phosphate
Step 2 of 2: deoxyribose-phosphate aldolase (EC 4.1.2.4). Genes: deoC (FY536_04375, A0A7H1MM59)
  2-deoxy-D-ribose 5-phosphate = D-glyceraldehyde 3-phosphate + acetaldehyde [RHEA:12821]
